Coenzyme A biosynthesis in Viridibacillus arvi

Class: Cofactor biosynthesis. Proteins placed by automatic annotation (unreviewed entries).

Sub-pathway: CoA from (R)-pantothenate
Step 1 of 5: pantothenate kinase (EC 2.7.1.33). Genes: coaX (AMD00_17485, A0A0M0LBZ5)
  (R)-pantothenate + ATP = (R)-4'-phosphopantothenate + ADP + H(+) [RHEA:16373]
Step 3 of 5: phosphopantothenoylcysteine decarboxylase (EC 4.1.1.36); phosphopantothenate--cysteine ligase (CTP) (EC 6.3.2.5). Genes: coaBC (AMD00_13265, A0A0M0LE15)
  N-[(R)-4-phosphopantothenoyl]-L-cysteine + H(+) = (R)-4'-phosphopantetheine + CO2 [RHEA:16793]
  (R)-4'-phosphopantothenate + L-cysteine + CTP = N-[(R)-4-phosphopantothenoyl]-L-cysteine + CMP + diphosphate + H(+) [RHEA:19397]
Step 4 of 5: pantetheine-phosphate adenylyltransferase (EC 2.7.7.3). Genes: coaD (AMD00_13540, A0A0M0LEP0)
  (R)-4'-phosphopantetheine + ATP + H(+) = 3'-dephospho-CoA + diphosphate [RHEA:19801]
Step 5 of 5: dephospho-CoA kinase (EC 2.7.1.24). Genes: coaE (AMD00_08615, A0A0M0LN14)
  3'-dephospho-CoA + ATP = ADP + CoA + H(+) [RHEA:18245]
